D-tagatose 6-phosphate degradation in Lacticaseibacillus manihotivorans DSM 13343 = JCM 12514

Class: Carbohydrate metabolism. Proteins placed by automatic annotation (unreviewed entries).

Sub-pathway: D-glyceraldehyde 3-phosphate and glycerone phosphate from D-tagatose 6-phosphate
Step 1 of 2: tagatose-6-phosphate kinase (EC 2.7.1.144). Genes: FD01_GL001452 (A0A0R1QHM5)
  D-tagatofuranose 6-phosphate + ATP = D-tagatofuranose 1,6-bisphosphate + ADP + H(+) [RHEA:12420]
